# RNA biosynthesis > RNA polymerase II-dependent transcription > transcription co-activation > MEDIATOR complex > middle module

Organism: Panicum hallii
Source: MapMan bin assignment (PLAZA 5.0)

RNA biosynthesis > RNA polymerase II-dependent transcription > transcription co-activation > MEDIATOR complex > middle module > component MED4 (1):
- Pahal.2G348700

RNA biosynthesis > RNA polymerase II-dependent transcription > transcription co-activation > MEDIATOR complex > middle module > component MED7 (3):
Pahal.2G288833 Pahal.1G331200 Pahal.7G344200

RNA biosynthesis > RNA polymerase II-dependent transcription > transcription co-activation > MEDIATOR complex > middle module > component MED9 (1):
- Pahal.9G067800

RNA biosynthesis > RNA polymerase II-dependent transcription > transcription co-activation > MEDIATOR complex > middle module > component MED10 (1):
- Pahal.2G341000

RNA biosynthesis > RNA polymerase II-dependent transcription > transcription co-activation > MEDIATOR complex > middle module > component MED21 (1):
Pahal.6G025500

RNA biosynthesis > RNA polymerase II-dependent transcription > transcription co-activation > MEDIATOR complex > middle module > component MED31 (1):
Pahal.9G381400

Identifier: 15.3.4.4.2
Parent bin: RNA biosynthesis > RNA polymerase II-dependent transcription > transcription co-activation > MEDIATOR complex
Child terms with annotated genes: RNA biosynthesis > RNA polymerase II-dependent transcription > transcription co-activation > MEDIATOR complex > middle module > component MED4 (1); RNA biosynthesis > RNA polymerase II-dependent transcription > transcription co-activation > MEDIATOR complex > middle module > component MED7 (3); RNA biosynthesis > RNA polymerase II-dependent transcription > transcription co-activation > MEDIATOR complex > middle module > component MED9 (1); RNA biosynthesis > RNA polymerase II-dependent transcription > transcription co-activation > MEDIATOR complex > middle module > component MED10 (1); RNA biosynthesis > RNA polymerase II-dependent transcription > transcription co-activation > MEDIATOR complex > middle module > component MED21 (1); RNA biosynthesis > RNA polymerase II-dependent transcription > transcription co-activation > MEDIATOR complex > middle module > component MED31 (1)
